Organism: Lysinibacillus halotolerans. Proteins placed by automatic annotation (unreviewed entries).

Member: glycine hydroxymethyltransferase (EC 2.1.2.1). Genes: glyA (EC501_06390, A0A3M8HC27)
  (6R)-5,10-methylene-5,6,7,8-tetrahydrofolate + glycine + H2O = (6S)-5,6,7,8-tetrahydrofolate + L-serine [RHEA:15481]
Member: methylenetetrahydrofolate dehydrogenase (NADP(+)) (EC 1.5.1.5); methenyltetrahydrofolate cyclohydrolase (EC 3.5.4.9). Genes: folD (EC501_08445, A0A3M8HA32)
  (6R)-5,10-methylene-5,6,7,8-tetrahydrofolate + NADP(+) = (6R)-5,10-methenyltetrahydrofolate + NADPH [RHEA:22812]
  (6R)-5,10-methenyltetrahydrofolate + H2O = (6R)-10-formyltetrahydrofolate + H(+) [RHEA:23700]
Other members. Genes: EC501_10445 (A0A3M8H898)

Pathway: tetrahydrofolate interconversion (one-carbon metabolism) in Lysinibacillus halotolerans.
